# Porphyrin metabolism - Pseudoalteromonas espejiana
KEGG pathway pea00860
Organism: Pseudoalteromonas espejiana (Prokaryotes > Bacteria > other Gammaproteobacteria > Pseudoalteromonas)
Genes are placed on KEGG's reference pathway by orthology. The organism may not use every step.
Class: Metabolism > Metabolism of cofactors and vitamins

Porphyrins are a group of chemical compounds with the backbone ring structure consisting of four linked pyrrole units. Metal complexes of porphyrins, as well as those of corrinoids with the one-carbon shorter ring structure, play important biological roles. They include iron-containing heme, magnesium-containing chlorophyll, nickel-containing coenzyme F430 and cobalt-containing cobamide (such as vitamin B12 coenzyme) as shown in this map.

Heme biosynthesis, plants and bacteria, glutamate => heme (module M00121, complete in this genome)
Step 1: L-Glutamate => L-Glutamyl-tRNA(Glu). tRNA(Glu) + L-Glutamate + ATP <=> L-Glutamyl-tRNA(Glu) + Diphosphate + AMP (R05578, EC 6.1.1.17). Catalysed by glutamyl-tRNA synthetase: gltX (PESP_a3073).
Step 2: L-Glutamyl-tRNA(Glu) => (S)-4-Amino-5-oxopentanoate. L-Glutamyl-tRNA(Glu) + NADPH + H+ <=> (S)-4-Amino-5-oxopentanoate + tRNA(Glu) + NADP+ (R04109, EC 1.2.1.70). Catalysed by glutamyl-tRNA reductase: hemA (PESP_a2593).
Step 3: (S)-4-Amino-5-oxopentanoate => 5-Aminolevulinate. 5-Aminolevulinate <=> (S)-4-Amino-5-oxopentanoate (R02272, EC 5.4.3.8). Catalysed by glutamate-1-semialdehyde 2,1-aminomutase: hemL (PESP_a1035), PESP_a2843.
Step 4: 5-Aminolevulinate => Porphobilinogen. 2 5-Aminolevulinate <=> Porphobilinogen + 2 H2O (R00036, EC 4.2.1.24). Catalysed by porphobilinogen synthase: hemB (PESP_a3765).
Step 5: Porphobilinogen => Hydroxymethylbilane. 4 Porphobilinogen + H2O <=> Hydroxymethylbilane + 4 Ammonia (R00084, EC 2.5.1.61). Catalysed by hydroxymethylbilane synthase: hemC (PESP_a0120).
Step 6: Hydroxymethylbilane => Uroporphyrinogen III. Hydroxymethylbilane <=> Uroporphyrinogen III + H2O (R03165, EC 4.2.1.75). Catalysed by uroporphyrinogen III methyltransferase / synthase: hemDX (PESP_a0121).
Step 7: Uroporphyrinogen III => Coproporphyrinogen III. Uroporphyrinogen III <=> Coproporphyrinogen III + 4 CO2 (R03197, EC 4.1.1.37). Catalysed by uroporphyrinogen decarboxylase: hemE (PESP_a3714).
Step 8: Coproporphyrinogen III => Protoporphyrinogen IX. Coproporphyrinogen III + Oxygen <=> Protoporphyrinogen IX + 2 CO2 + 2 H2O (R03220, EC 1.3.3.3). Catalysed by coproporphyrinogen III oxidase: hemF (PESP_a0034). Alternatively: Coproporphyrinogen III + 2 S-Adenosyl-L-methionine <=> Protoporphyrinogen IX + 2 CO2 + 2 L-Methionine + 2 5'-Deoxyadenosine (R06895, EC 1.3.98.3). Catalysed by oxygen-independent coproporphyrinogen III oxidase: hemN (PESP_a0331).
Step 9: Protoporphyrinogen IX => Protoporphyrin. Protoporphyrinogen IX + 3 Acceptor <=> Protoporphyrin + 3 Reduced acceptor (R12605, EC 1.3.99.-). Catalysed by protoporphyrinogen IX oxidase: PESP_a1037.
Step 10: Protoporphyrin => Heme. Protoporphyrin + Fe2+ <=> Heme + 2 H+ (R00310, EC 4.98.1.1). Catalysed by protoporphyrin/coproporphyrin ferrochelatase: hemH (PESP_b0223).

Siroheme biosynthesis, glutamyl-tRNA => siroheme (module M00846, complete in this genome)
Step 1: L-Glutamyl-tRNA(Glu) => (S)-4-Amino-5-oxopentanoate. Reaction R04109 (hemA), as in step 2 of module M00121.
Step 2: (S)-4-Amino-5-oxopentanoate => 5-Aminolevulinate. Reaction R02272 (hemL, PESP_a2843), as in step 3 of module M00121.
Step 3: 5-Aminolevulinate => Porphobilinogen. Reaction R00036 (hemB), as in step 4 of module M00121.
Step 4: Porphobilinogen => Hydroxymethylbilane. Reaction R00084 (hemC), as in step 5 of module M00121.
Step 5: Hydroxymethylbilane => Uroporphyrinogen III. Reaction R03165 (hemDX), as in step 6 of module M00121.
Step 6: Uroporphyrinogen III => Precorrin 2. 2 S-Adenosyl-L-methionine + Uroporphyrinogen III <=> 2 S-Adenosyl-L-homocysteine + Precorrin 2 (R03194, EC 2.1.1.107). Catalysed by uroporphyrin-III C-methyltransferase / precorrin-2 dehydrogenase / sirohydrochlorin ferrochelatase: cysG (PESP_a0287); uroporphyrin-III C-methyltransferase: cobA (PESP_a1631); uroporphyrinogen III methyltransferase / synthase: hemDX.
Step 7: Precorrin 2 => Sirohydrochlorin. Precorrin 2 + NAD+ <=> Sirohydrochlorin + NADH + H+ (R03947, EC 1.3.1.76). Catalysed by uroporphyrin-III C-methyltransferase / precorrin-2 dehydrogenase / sirohydrochlorin ferrochelatase: cysG.
Step 8: Sirohydrochlorin => Siroheme. Siroheme + 2 H+ <=> Fe2+ + Sirohydrochlorin (R02864, EC 4.99.1.4). Catalysed by uroporphyrin-III C-methyltransferase / precorrin-2 dehydrogenase / sirohydrochlorin ferrochelatase: cysG.

Further reactions
Cob(II)yrinate a,c diamide => Adenosyl cobyrinate a,c diamide. 2 ATP + 2 Cob(II)yrinate a,c diamide + [Reduced NADPH---hemoprotein reductase] <=> 2 Triphosphate + 2 Adenosyl cobyrinate a,c diamide + [Oxidized NADPH---hemoprotein reductase] (R12184, EC 2.5.1.17). Catalysed by cob(I)alamin adenosyltransferase: cobO (PESP_a0678).
Adenosyl cobyrinate a,c diamide => Adenosyl cobyrinate hexaamide. Adenosyl cobyrinate a,c diamide + 4 L-Glutamine + 4 ATP + 4 H2O <=> Adenosyl cobyrinate hexaamide + 4 L-Glutamate + 4 Orthophosphate + 4 ADP (R05225, EC 6.3.5.10). Catalysed by adenosylcobyric acid synthase: cobQ (PESP_a0677).
Adenosyl cobyrinate hexaamide => Adenosyl cobinamide. ATP + Adenosyl cobyrinate hexaamide + (R)-1-Aminopropan-2-ol <=> ADP + Orthophosphate + Adenosyl cobinamide (R07302, EC 6.3.1.10). Catalysed by adenosylcobinamide-phosphate synthase: cbiB (PESP_a0744).
Adenosyl cobyrinate hexaamide => Adenosyl cobinamide phosphate. Adenosyl cobyrinate hexaamide + D-1-Aminopropan-2-ol O-phosphate + ATP <=> Adenosyl cobinamide phosphate + ADP + Orthophosphate (R06529, EC 6.3.1.10). Catalysed by adenosylcobinamide-phosphate synthase: cbiB.
Coproporphyrin III => Fe-coproporphyrin III. Fe-coproporphyrin III + 2 H+ <=> Coproporphyrin III + Fe2+ (R11329, EC 4.99.1.9). Catalysed by protoporphyrin/coproporphyrin ferrochelatase: hemH.
Cob(I)yrinate a,c diamide => Adenosyl cobyrinate a,c diamide. Cob(I)yrinate a,c diamide + ATP <=> Adenosyl cobyrinate a,c diamide + Triphosphate (R05220, EC 2.5.1.17). Catalysed by cob(I)alamin adenosyltransferase: cobO.
Uroporphyrinogen I => Coproporphyrinogen I. Uroporphyrinogen I <=> Coproporphyrinogen I + 4 CO2 (R04972, EC 4.1.1.37). Catalysed by uroporphyrinogen decarboxylase: hemE.
Fe2+ => Fe3+. Oxygen + 4 Fe2+ + 4 H+ <=> 4 Fe3+ + 2 H2O (R00078, EC 1.16.3.1). Catalysed by bacterioferritin: bfr (PESP_b0526), bfr (PESP_b0527).
Heme => Heme O. Heme + H2O + trans,trans-Farnesyl diphosphate <=> Heme O + Diphosphate (R07411, EC 2.5.1.141). Catalysed by heme o synthase: cyoE (PESP_a1066), cyoE (PESP_a3671).
Heme O => Heme A. Heme O + H2O + 2 Acceptor <=> Heme A + 2 Reduced acceptor (R07412, EC 1.17.99.9). Catalysed by heme a synthase: PESP_a3672.
Heme => Biliverdin-IX-delta + Fe2+. Heme + 3 Reduced acceptor + 3 Oxygen <=> Biliverdin-IX-delta + CO + Fe2+ + 3 Acceptor + 3 H2O (R11816, EC 1.14.99.58). Catalysed by heme oxygenase (biliverdin-IX-beta and delta-forming): PESP_b0091.
Heme => Biliverdin-IX-beta + Fe2+. Heme + 3 Reduced acceptor + 3 Oxygen <=> Biliverdin-IX-beta + CO + Fe2+ + 3 Acceptor + 3 H2O (R11817, EC 1.14.99.58). Catalysed by heme oxygenase (biliverdin-IX-beta and delta-forming): PESP_b0091.
Cob(I)alamin => Cobamide coenzyme. ATP + Cob(I)alamin <=> Triphosphate + Cobamide coenzyme (R01492, EC 2.5.1.17). Catalysed by cob(I)alamin adenosyltransferase: cobO.
Cobinamide => Adenosyl cobinamide. ATP + Cobinamide <=> Triphosphate + Adenosyl cobinamide (R07268, EC 2.5.1.17). Catalysed by cob(I)alamin adenosyltransferase: cobO.

Modules complete in this genome
Heme biosynthesis, plants and bacteria, glutamate => heme (M00121)
Siroheme biosynthesis, glutamyl-tRNA => siroheme (M00846)
